Organism: Natrialba magadii ATCC 43099. Proteins placed by automatic annotation (unreviewed entries).

Sub-pathway: L-leucine from 3-methyl-2-oxobutanoate
Step 2 of 4: 3-isopropylmalate dehydratase (EC 4.2.1.33). Genes: leuD (Nmag_0900, D3SQJ6), leuC (Nmag_0901, D3SQJ7)
  (2R,3S)-3-isopropylmalate = (2S)-2-isopropylmalate [RHEA:32287]
Step 4 of 4: branched-chain-amino-acid transaminase (EC 2.6.1.42). Genes: ilvE (Nmag_0947, D3SQP3)
  L-isoleucine + 2-oxoglutarate = (S)-3-methyl-2-oxopentanoate + L-glutamate [RHEA:24801]
  L-leucine + 2-oxoglutarate = 4-methyl-2-oxopentanoate + L-glutamate [RHEA:18321]
  L-valine + 2-oxoglutarate = 3-methyl-2-oxobutanoate + L-glutamate [RHEA:24813]

Pathway: L-leucine biosynthesis (amino-acid biosynthesis) in Natrialba magadii ATCC 43099.
